# Nutrient uptake > metal homeostasis > copper > uptake transport > copper chaperone (CCH)

Organism: Solanum tuberosum
Source: MapMan bin assignment (PLAZA 5.0)

Genes assigned to this bin (2):
- LOC102597804 (copper transport protein ATX1-like)
- LOC102580838 (copper transport protein ATX1-like)

Identifier: 25.4.3.2.2
Parent bin: Nutrient uptake > metal homeostasis > copper > uptake transport
